Organism: Aquilegia coerulea. Proteins placed by automatic annotation (unreviewed entries).

Member: glucose-1-phosphate adenylyltransferase (EC 2.7.7.27). Genes: AQUCO_05400124v1 (A0A2G5CJ08), AQUCO_02400070v1 (A0A2G5DB39), AQUCO_01000538v1 (A0A2G5EAE7), AQUCO_00500358v1 (A0A2G5ERM5)
  alpha-D-glucose 1-phosphate + ATP + H(+) = ADP-alpha-D-glucose + diphosphate [RHEA:12120]
Member: starch synthase (EC 2.4.1.21). Genes: AQUCO_03700193v1 (A0A2G5CTZ3), AQUCO_02200123v1 (A0A2G5DD83), AQUCO_00900525v1 (A0A2G5EE03), AQUCO_00500047v1 (A0A2G5EQ33), AQUCO_00200621v1 (A0A2G5F490)
  [(1->4)-alpha-D-glucosyl](n) + ADP-alpha-D-glucose = [(1->4)-alpha-D-glucosyl](n+1) + ADP + H(+) [RHEA:18189]
Other members. Genes: AQUCO_06600053v1 (A0A2G5CDE2), AQUCO_03700066v1 (A0A2G5CTC2), AQUCO_03700110v1 (A0A2G5CTI5), AQUCO_02700415v1 (A0A2G5D6S8), AQUCO_01500400v1 (A0A2G5DTJ6)

Pathway: starch biosynthesis (glycan biosynthesis) in Aquilegia coerulea.
